Glycolysis in Pluralibacter gergoviae

Class: Carbohydrate degradation. Proteins placed by automatic annotation (unreviewed entries).

Sub-pathway: D-glyceraldehyde 3-phosphate and glycerone phosphate from D-glucose
Step 2 of 4: glucose-6-phosphate isomerase (EC 5.3.1.9). Genes: pgi (ABW06_25650, A0A089PMN0)
  alpha-D-glucose 6-phosphate = beta-D-fructose 6-phosphate [RHEA:11816]
Step 3 of 4: 6-phosphofructokinase (EC 2.7.1.11). Genes: pfkA (ABW06_21380, A0A089PK72)
  beta-D-fructose 6-phosphate + ATP = beta-D-fructose 1,6-bisphosphate + ADP + H(+) [RHEA:16109]
Step 4 of 4: fructose-bisphosphate aldolase (EC 4.1.2.13). Genes: ABW06_17145 (A0A0F0VT46)
  beta-D-fructose 1,6-bisphosphate = D-glyceraldehyde 3-phosphate + dihydroxyacetone phosphate [RHEA:14729]

Sub-pathway: D-glyceraldehyde 3-phosphate from glycerone phosphate
Step 1 of 1: triose-phosphate isomerase (EC 5.3.1.1). Genes: tpiA (ABW06_18745, A0A089PFQ6)
  D-glyceraldehyde 3-phosphate = dihydroxyacetone phosphate [RHEA:18585]

Sub-pathway: pyruvate from D-glyceraldehyde 3-phosphate
Step 2 of 5: phosphoglycerate kinase (EC 2.7.2.3). Genes: pgk (ABW06_17140, A0A089PMA2)
  (2R)-3-phosphoglycerate + ATP = (2R)-3-phospho-glyceroyl phosphate + ADP [RHEA:14801]
Step 3 of 5: phosphoglycerate mutase (2,3-diphosphoglycerate-dependent) (EC 5.4.2.11); phosphoglycerate mutase (2,3-diphosphoglycerate-independent) (EC 5.4.2.12). Genes: gpmA (ABW06_13905, A0A089PQP0), gpmB (ABW06_15360, A0A089PXN7), gpmI (ABW06_15055, A0A0J5L1W9)
  (2R)-2-phosphoglycerate = (2R)-3-phosphoglycerate [RHEA:15901]
Step 4 of 5: phosphopyruvate hydratase (EC 4.2.1.11). Genes: eno (ABW06_04955, A0A0J5L6J8), eno (ABW06_18350, A0A0J5LVH3)
  (2R)-2-phosphoglycerate = phosphoenolpyruvate + H2O [RHEA:10164]
Step 5 of 5: pyruvate kinase (EC 2.7.1.40). Genes: ABW06_01235 (A0A089PQ49), ABW06_00380 (A0A0F0VY07)
  pyruvate + ATP = phosphoenolpyruvate + ADP + H(+) [RHEA:18157]
